A KEGG organism pathway
Organism: Advenella alkanexedens (Prokaryotes > Bacteria > Betaproteobacteria > Advenella)
The steps and any description are KEGG's general ones. This genome's genes are matched to them by orthology.

Reaction sequence 1:
1. L-Aspartate => 4-Phospho-L-aspartate. ATP + L-Aspartate <=> ADP + 4-Phospho-L-aspartate (R00480, EC 2.7.2.4). Catalysed by aspartate kinase: Q3V95_05860.
2. 4-Phospho-L-aspartate => L-Aspartate 4-semialdehyde. L-Aspartate 4-semialdehyde + Orthophosphate + NADP+ <=> 4-Phospho-L-aspartate + NADPH + H+ (R02291, EC 1.2.1.11). Catalysed by aspartate-semialdehyde dehydrogenase: asd (Q3V95_07955).
3. L-Aspartate 4-semialdehyde <=> L-Homoserine. L-Homoserine + NAD+ <=> L-Aspartate 4-semialdehyde + NADH + H+ (R01773, EC 1.1.1.3). Catalysed by homoserine dehydrogenase: Q3V95_06570. Alternatively: L-Homoserine + NADP+ <=> L-Aspartate 4-semialdehyde + NADPH + H+ (R01775, EC 1.1.1.3). Catalysed by homoserine dehydrogenase: Q3V95_06570.
4. L-Homoserine => O-Phospho-L-homoserine. ATP + L-Homoserine <=> ADP + O-Phospho-L-homoserine (R01771, EC 2.7.1.39). Catalysed by homoserine kinase type II: Q3V95_07840.
5. O-Phospho-L-homoserine => L-Threonine. O-Phospho-L-homoserine + H2O <=> L-Threonine + Orthophosphate (R01466, EC 4.2.3.1). Catalysed by threonine synthase: thrC (Q3V95_06575).

Reaction sequence 2:
1. L-Aspartate => 4-Phospho-L-aspartate. Reaction R00480 (Q3V95_05860), as in step 1 of reaction sequence 1.
2. 4-Phospho-L-aspartate => L-Aspartate 4-semialdehyde. Reaction R02291 (asd), as in step 2 of reaction sequence 1.
3. L-Aspartate 4-semialdehyde => L-2,4-Diaminobutanoate. L-Glutamate + L-Aspartate 4-semialdehyde <=> 2-Oxoglutarate + L-2,4-Diaminobutanoate (R06977, EC 2.6.1.76). Catalysed by diaminobutyrate-2-oxoglutarate transaminase: ectB (Q3V95_06265).
4. L-2,4-Diaminobutanoate => N(gamma)-Acetyldiaminobutyrate. L-2,4-Diaminobutanoate + Acetyl-CoA <=> N(gamma)-Acetyldiaminobutyrate + CoA (R06978, EC 2.3.1.178). Catalysed by L-2,4-diaminobutyric acid acetyltransferase: ectA (Q3V95_06260).
5. N(gamma)-Acetyldiaminobutyrate => Ectoine. N(gamma)-Acetyldiaminobutyrate <=> H2O + Ectoine (R06979, EC 4.2.1.108). Catalysed by L-ectoine synthase: Q3V95_06270.

Reaction sequence 3:
1. 3-Phospho-D-glycerate <=> 3-Phosphonooxypyruvate. 3-Phospho-D-glycerate + NAD+ <=> 3-Phosphonooxypyruvate + NADH + H+ (R01513, EC 1.1.1.95). Catalysed by D-3-phosphoglycerate dehydrogenase / 2-oxoglutarate reductase: serA (Q3V95_01540).
2. 3-Phosphonooxypyruvate <=> O-Phospho-L-serine. O-Phospho-L-serine + 2-Oxoglutarate <=> 3-Phosphonooxypyruvate + L-Glutamate (R04173, EC 2.6.1.52). Catalysed by phosphoserine aminotransferase: serC (Q3V95_10485).
3. O-Phospho-L-serine => L-Serine. O-Phospho-L-serine + H2O <=> L-Serine + Orthophosphate (R00582, EC 3.1.3.3). Catalysed by phosphoserine phosphatase: serB (Q3V95_11610).

Reaction sequence 4:
1. Glycine + Lipoylprotein <=> [Protein]-S8-aminomethyldihydrolipoyllysine + CO2 (R03425, EC 1.4.4.2). Catalysed by glycine cleavage system P protein (glycine dehydrogenase): gcvP (Q3V95_04205).
2. [Protein]-S8-aminomethyldihydrolipoyllysine + Tetrahydrofolate <=> Dihydrolipoylprotein + 5,10-Methylenetetrahydrofolate + Ammonia (R04125, EC 2.1.2.10). Catalysed by glycine cleavage system T protein (aminomethyltransferase): gcvT (Q3V95_04195).
3. Dihydrolipoylprotein => Lipoylprotein. Dihydrolipoylprotein + NAD+ <=> Lipoylprotein + NADH + H+ (R03815, EC 1.8.1.4). Catalysed by dihydrolipoyl dehydrogenase: lpdA (Q3V95_06045), lpdA (Q3V95_08760), Q3V95_11890.
4. From the substrate of step 2: Glycine + Tetrahydrofolate => Ammonia + 5,10-Methylenetetrahydrofolate. Glycine + Tetrahydrofolate + NAD+ <=> 5,10-Methylenetetrahydrofolate + Ammonia + CO2 + NADH + H+ (R01221, EC 1.4.1.27). Catalysed by glycine cleavage system P protein (glycine dehydrogenase): gcvP; dihydrolipoyl dehydrogenase: lpdA, Q3V95_11890; glycine cleavage system T protein (aminomethyltransferase): gcvT; glycine cleavage system H protein: gcvH (Q3V95_04200).

Reaction sequence 5 (genes listed for only part of it):
1. Betaine => N,N-Dimethylglycine. Reaction R13016. No gene is listed for this step.
2. N,N-Dimethylglycine => Sarcosine. Reaction R01564 or R01565 or R13028. No gene is listed for this step.
3. Sarcosine => Glycine. Sarcosine + H2O + Oxygen <=> Glycine + Formaldehyde + Hydrogen peroxide (R00610, EC 1.5.3.1). Catalysed by sarcosine oxidase, subunit alpha: Q3V95_03260; sarcosine oxidase, subunit beta: Q3V95_03250; sarcosine oxidase, subunit delta: Q3V95_03255; sarcosine oxidase, subunit gamma: Q3V95_03265. Alternatively: Sarcosine + Tetrahydrofolate + Oxygen <=> Glycine + 5,10-Methylenetetrahydrofolate + Hydrogen peroxide (R12967, EC 1.5.3.24). Catalysed by sarcosine oxidase, subunit alpha: Q3V95_03260; sarcosine oxidase, subunit beta: Q3V95_03250; sarcosine oxidase, subunit delta: Q3V95_03255; sarcosine oxidase, subunit gamma: Q3V95_03265.
4. Glycine <=> L-Serine. 5,10-Methylenetetrahydrofolate + Glycine + H2O <=> Tetrahydrofolate + L-Serine (R00945, EC 2.1.2.1). Catalysed by glycine hydroxymethyltransferase: glyA (Q3V95_03735).
5. L-Serine => Pyruvate. L-Serine <=> Pyruvate + Ammonia (R00220, EC 4.3.1.19). Catalysed by threonine dehydratase: ilvA (Q3V95_13685).

Further reactions:
Ectoine => 5-Hydroxyectoine. Ectoine + 2-Oxoglutarate + Oxygen <=> 5-Hydroxyectoine + Succinate + CO2 (R08050, EC 1.14.11.55). Catalysed by ectoine hydroxylase: thpD (Q3V95_06275).
L-Threonine => 2-Oxobutanoate. L-Threonine <=> 2-Oxobutanoate + Ammonia (R00996, EC 4.3.1.19). Catalysed by threonine dehydratase: ilvA.
L-Serine <=> D-Serine (R00589, EC 5.1.1.10). Catalysed by amino-acid racemase: Q3V95_08515.
L-Serine => Phosphatidylserine. CDP-diacylglycerol + L-Serine <=> CMP + Phosphatidylserine (R01800, EC 2.7.8.8). Catalysed by CDP-diacylglycerol---serine O-phosphatidyltransferase: pssA (Q3V95_11785).
L-Serine => L-Tryptophan. L-Serine + Indoleglycerol phosphate <=> L-Tryptophan + D-Glyceraldehyde 3-phosphate + H2O (R02722, EC 4.2.1.20). Catalysed by tryptophan synthase alpha chain: trpA (Q3V95_11455); tryptophan synthase beta chain: trpB (Q3V95_11460).
D-Glycerate <=> Hydroxypyruvate. D-Glycerate + NAD+ <=> Hydroxypyruvate + NADH + H+ (R01388, EC 1.1.1.29, 1.1.1.81). Catalysed by glycerate dehydrogenase: Q3V95_06830; glyoxylate/hydroxypyruvate reductase: Q3V95_12760.
D-Glycerate <=> Hydroxypyruvate. D-Glycerate + NADP+ <=> Hydroxypyruvate + NADPH + H+ (R01392, EC 1.1.1.79, 1.1.1.81). Catalysed by glyoxylate/hydroxypyruvate reductase: Q3V95_12760.
D-Glycerate => 2-Phospho-D-glycerate. D-Glycerate + ATP <=> 2-Phospho-D-glycerate + ADP (R08572, EC 2.7.1.165). Catalysed by glycerate 2-kinase: Q3V95_12485.
2-Phospho-D-glycerate <=> 3-Phospho-D-glycerate (R01518, EC 5.4.2.11). Catalysed by 2,3-bisphosphoglycerate-dependent phosphoglycerate mutase: gpmA (Q3V95_02935); 2,3-bisphosphoglycerate-dependent phosphoglycerate mutase: Q3V95_05365.

Name of this pathway: Glycine, serine and threonine metabolism - Advenella alkanexedens
KEGG pathway aaln00260
Class: Metabolism > Amino acid metabolism

Modules complete in this genome:
Serine biosynthesis, glycerate-3P => serine (M00020)
Ectoine biosynthesis, aspartate => ectoine (M00033)
Threonine biosynthesis, aspartate => homoserine => threonine (M00018)
Glycine cleavage system (M00621)
